EMBL GEMs Chondromyces apiculatus DSM 436: Nucleotides
Organism: Chondromyces apiculatus DSM 436
4 reactions and 4 genes.
The model file names no subsystems; reactions are grouped by the subsystem or pathway that their identifiers have in BiGG, VMH, KEGG or MetaCyc, so a group may be only a fragment of its pathway.

1. Adenylate kinase (d form) (ADKd)
   DAMP + DATP ⇌ 2 DADP  (cytosol)
   Genes: WP_044239741.1

2. Adenylate kinase (CPK1)
   CMP + CTP ⇌ 2 CDP  (cytosol)
   Genes: WP_044239741.1

3. Adenylate kinase (CYTK2_1)
   CTP + DCMP ⇌ CDP + DCDP  (cytosol)
   Genes: WP_044239741.1

4. Sulfate adenylyltransferase (SADT), EC 2.7.7.4
   ATP + H+ + Sulfate → Adenosine 5'-phosphosulfate + Diphosphate  (cytosol)
   Genes: WP_052373999.1 or (WP_044252273.1 and WP_052376918.1)